D-Amino acid metabolism - Thalassomonas haliotis
KEGG pathway that00470
Organism: Thalassomonas haliotis (Prokaryotes > Bacteria > other Gammaproteobacteria > Thalassomonas)
Projected from a reference pathway through KEGG orthologs, so not all of it need apply to this organism.
Class: Metabolism > Metabolism of other amino acids

Reactions:
* L-Alanine <=> D-Alanine (R00401, EC 5.1.1.1). Catalysed by alanine racemase: alr (H3N35_23305).
* D-Alanine => D-Alanyl-D-alanine. ATP + 2 D-Alanine <=> ADP + Orthophosphate + D-Alanyl-D-alanine (R01150, EC 6.3.2.4). Catalysed by D-alanine-D-alanine ligase: H3N35_23935.
* D-Glutamine => D-Glutamate. D-Glutamine + H2O <=> D-Glutamate + Ammonia (R01579, EC 3.5.1.2). Catalysed by glutaminase: glsA (H3N35_16370).
* D-Glutamate => UDP-N-acetylmuramoyl-L-alanyl-D-glutamate. ATP + UDP-N-acetylmuramoyl-L-alanine + D-Glutamate <=> ADP + Orthophosphate + UDP-N-acetylmuramoyl-L-alanyl-D-glutamate (R02783, EC 6.3.2.9). Catalysed by UDP-N-acetylmuramoylalanine--D-glutamate ligase: H3N35_23955.
* D-Glutamate => N-Acetyl-D-glutamate. D-Glutamate + Acetyl-CoA <=> N-Acetyl-D-glutamate + CoA (R13096, EC 2.3.1.-). Catalysed by D-glutamate N-acetyltransferase: H3N35_14595.
* N-Acetyl-D-glutamate <=> N-Acetyl-L-glutamate (R13097, EC 5.1.1.25). Catalysed by L-Ala-D/L-Glu epimerase / N-acetyl-D-glutamate racemase: H3N35_14600.
* L-Glutamate <=> D-Glutamate (R00260, EC 5.1.1.3). Catalysed by glutamate racemase: murI (H3N35_20745).
* L-Proline <=> D-Proline (R01255, EC 5.1.1.4). Catalysed by proline racemase: H3N35_17475.
* LL-2,6-Diaminoheptanedioate <=> meso-2,6-Diaminoheptanedioate (R02735, EC 5.1.1.7). Catalysed by diaminopimelate epimerase: dapF (H3N35_23870), dapF (H3N35_26835).
* meso-2,6-Diaminoheptanedioate => L-Lysine. meso-2,6-Diaminoheptanedioate <=> L-Lysine + CO2 (R00451, EC 4.1.1.20). Catalysed by diaminopimelate decarboxylase: lysA (H3N35_26840).

Compounds on the reference map, across all species:
Pyruvate; L-Glutamate; 2-Oxoglutarate; Oxaloacetate; Glycine; L-Alanine; L-Lysine; L-Aspartate; L-Arginine; L-Glutamine; L-Serine; L-Methionine; L-Ornithine; L-Phenylalanine; Acetaldehyde; L-Cysteine; D-Alanine; Putrescine; L-Histidine; L-Proline; Phenylpyruvate; L-Threonine; D-Glutamate; D-Aspartate; 5-Aminopentanoate; 2,5-Dioxopentanoate; D-Ornithine; N-Acetyl-L-glutamate; LL-2,6-Diaminoheptanedioate; meso-2,6-Diaminoheptanedioate; UDP-N-acetylmuramoyl-L-alanyl-D-glutamate; D-Lysine; D-Serine; D-Proline; D-Arginine; D-Cysteine; D-Glutamine; D-Threonine; D-Methionine; D-Alanyl-D-alanine; 5-Amino-2-oxopentanoic acid; Hydroxyproline; 4-Methylthio-2-oxobutanoic acid; Bacitracin; Cadaverine; D-Lombricine; 5-Oxo-D-proline; D-Phenylalanine; N-Phospho-D-lombricine; 6-Amino-2-oxohexanoate; 2-Amino-4-oxopentanoic acid; cis-4-Hydroxy-D-proline; 1-Pyrroline-2-carboxylate; 5-Guanidino-2-oxopentanoate; 5-D-Glutamyl-D-glutamyl-peptide; (2R,4S)-2,4-Diaminopentanoate; O-D-Alanyl-poly(ribitol phosphate); 1-Pyrroline-4-hydroxy-2-carboxylate; D-Alanyl-alanyl-poly(glycerolphosphate); (2R,5S)-2,5-Diaminohexanoate; N-Acetyl-D-phenylalanine; 2-Amino-5-oxohexanoate; Linatine; 2-Oxo-4-hydroxy-5-aminovalerate; Pyrrole-2-carboxylate; D-Histidine; Staphylopine; (2S)-2-Amino-4-{[(1R)-1-carboxy-2-(1H-imidazol-4-yl)ethyl]amino}butanoate; N-Acetyl-D-glutamate

Related pathways:
* Glycolysis / Gluconeogenesis; Citrate cycle (TCA cycle); Alanine, aspartate and glutamate metabolism; Glycine, serine and threonine metabolism; Cysteine and methionine metabolism; Lysine biosynthesis; Lysine degradation; Arginine and proline metabolism; Histidine metabolism; Phenylalanine metabolism; Peptidoglycan biosynthesis; Pyruvate metabolism
